Beta-alanine biosynthesis in Hippolais icterina

Class: Amino-acid biosynthesis. Proteins placed by automatic annotation (unreviewed entries).

Member: dihydropyrimidine dehydrogenase (NADP(+)) (EC 1.3.1.2). Genes: Dpyd (HIPICT_R12643, A0A7L2L8W7)
  5,6-dihydrothymine + NADP(+) = thymine + NADPH + H(+) [RHEA:58284]
  5,6-dihydrouracil + NADP(+) = uracil + NADPH + H(+) [RHEA:18093]
